Nitrogen metabolism - Delphinus delphis (saddleback dolphin)
KEGG pathway ddp00910
Organism: Delphinus delphis (saddleback dolphin) (Eukaryotes > Animals > Mammals > Artiodactyla)
Derived from the reference map by orthology, which does not show that the pathway is active here.
Class: Metabolism > Energy metabolism

The biological process of the nitrogen cycle is a complex interplay among different microorganisms catalyzing different reactions, where nitrogen is found in various oxidation states ranging from +5 in nitrate to -3 in ammonia. The core nitrogen cycle involves four reduction pathways and two oxidation pathways. Nitrogen fixation is the process of reducing atmospheric molecular nitrogen to ammonia, a biologically useful reduced form incorporated into amino acids and other vital compounds. The ability of fixing atmospheric nitrogen by the nitrogenase enzyme complex is present in restricted prokaryotes (diazotrophs). The other reduction pathways are assimilatory nitrate reduction and dissimilatory nitrate reduction both for conversion to ammonia, and denitrification. Denitrification is a respiration in which nitrate or nitrite is reduced as a terminal electron acceptor under low oxygen or anoxic conditions, producing gaseous nitrogen compounds (N2, NO and N2O) to the atmosphere. The two oxidation pathways are nitrification and anaerobic ammonium oxidation (anammox). Nitrification is the oxidation of ammonia (NH3) with oxygen into nitrite followed by the oxidation of nitrite into nitrate. The first step is performed by ammonia-oxidizing microorganisms (e.g., Nitrosomonas and Nitrosococcus) and the second step by nitrite-oxidizing microorganisms (e.g., Nitrobacter). Anammox is a biochemical process of oxidizing ammonium (NH4+) into dinitrogen gas (N2) using nitrite as an electron acceptor. It occurs in the anammoxosome, a membrane bound compartment inside the cytoplasm, of anammox bacteria (e.g., Planctomycetes).

Reactions
  Ammonia => Carbamoyl phosphate. 2 ATP + Ammonia + CO2 + H2O <=> 2 ADP + Orthophosphate + Carbamoyl phosphate (R00149, EC 6.3.4.16). Catalysed by carbamoyl-phosphate synthase (ammonia): CPS1 (132428392).
  Ammonia => L-Glutamine. ATP + L-Glutamate + Ammonia <=> ADP + Orthophosphate + L-Glutamine (R00253, EC 6.3.1.2). Catalysed by glutamine synthetase: GLUL (132440053).
  L-Glutamate <=> Ammonia. L-Glutamate + NAD+ + H2O <=> 2-Oxoglutarate + Ammonia + NADH + H+ (R00243, EC 1.4.1.3). Catalysed by glutamate dehydrogenase (NAD(P)+): GLUD1 (132439875).
  L-Glutamate <=> Ammonia. L-Glutamate + NADP+ + H2O <=> 2-Oxoglutarate + Ammonia + NADPH + H+ (R00248, EC 1.4.1.3). Catalysed by glutamate dehydrogenase (NAD(P)+): GLUD1.
  CO2 => HCO3-. HCO3- + H+ <=> CO2 + H2O (R10092, EC 4.2.1.1). Catalysed by carbonic anhydrase: CA8 (132413023), CA7 (132415774), CA5A (132416228), CA5B (132418263), CA12 (132420930), CA9 (132426603), CA14 (132436336), 132436430, CA6 (132436838), CA13 (132440223), CA1 (132440224), CA3 (132440225); carbonic anhydrase 2: CA2 (132413097); carbonic anhydrase 4: CA4 (132415175).
